Organism: Formicincola oecophyllae F3b2, genome GCF_006542395.2 (Alphaproteobacteria); 5 of 16 orthologous groups of one pathway present.

- RpoA, DNA-directed RNA polymerase, alpha subunit/40 kD subunit (COG0202): E3E12_RS01795 (WP_141443995.1, 339 aa)
- RpoB, DNA-directed RNA polymerase, beta subunit/140 kD subunit (COG0085): E3E12_RS01945 (WP_141442825.1, 1395 aa)
- RpoC, DNA-directed RNA polymerase, beta' subunit/160 kD subunit (COG0086): E3E12_RS01940 (WP_141442824.1, 1441 aa)
- RpoD, DNA-directed RNA polymerase, sigma subunit (sigma70/sigma32) (COG0568): E3E12_RS01625 (WP_141442755.1, 654 aa), E3E12_RS05445 (WP_240810610.1, 293 aa)
- RpoZ, DNA-directed RNA polymerase, subunit K/omega (COG1758): E3E12_RS06500 (WP_141443587.1, 116 aa)
Not found in this genome: RpoE (COG1595), RpoE (COG3343), RpoEps (COG5503), RpoF (COG1460), RpoN (COG1508), FliA (COG1191), RPB5 (COG2012), RPB7 (COG1095), RPB9 (COG1594), RPB11 (COG1761), RPC10 (COG1996)

Pathway or system: RNA polymerase.
